Organism: Cajanus cajan
Source: PlantRegMap
Method: promoter motif matches that lie in conserved elements or pass the FunTFBS conservation filter

Targets with a functional binding site (FunTFBS) (30):
C.cajan_01764 C.cajan_05237 C.cajan_06156 C.cajan_08009 C.cajan_08038 C.cajan_08829 C.cajan_10908 C.cajan_11047 C.cajan_11082 C.cajan_11155 C.cajan_12391 C.cajan_13084 C.cajan_13126 C.cajan_15443 C.cajan_16579 C.cajan_17016 C.cajan_18047 C.cajan_19314 C.cajan_20143 C.cajan_22300 C.cajan_25148 C.cajan_27595 C.cajan_27975 C.cajan_28918 C.cajan_29817
C.cajan_30705 C.cajan_31831 C.cajan_32953 C.cajan_37387 C.cajan_41044

Targets with a motif in a conserved element (220):
C.cajan_00223, C.cajan_00390, C.cajan_00461, C.cajan_00592, C.cajan_00646, C.cajan_00649, C.cajan_00680, C.cajan_01282, C.cajan_01444, C.cajan_01446, C.cajan_01477, C.cajan_01523, C.cajan_01607, C.cajan_01760, C.cajan_02497, C.cajan_02961, C.cajan_02974, C.cajan_03534, C.cajan_03679, C.cajan_03782, C.cajan_03999, C.cajan_04108, C.cajan_04111, C.cajan_04305, C.cajan_04763,
C.cajan_04863, C.cajan_05246, C.cajan_05296, C.cajan_05984, C.cajan_06040, C.cajan_06186, C.cajan_06418, C.cajan_07095, C.cajan_07466, C.cajan_08059, C.cajan_08483, C.cajan_08486, C.cajan_08523, C.cajan_08656, C.cajan_09145, C.cajan_09568, C.cajan_09569, C.cajan_09648, C.cajan_09771, C.cajan_09772, C.cajan_09837, C.cajan_09978, C.cajan_10706, C.cajan_10711, C.cajan_10712,
C.cajan_10906, C.cajan_10926, C.cajan_12062, C.cajan_12201, C.cajan_12491, C.cajan_12676, C.cajan_12899, C.cajan_12910, C.cajan_12965, C.cajan_12985, C.cajan_13107, C.cajan_13276, C.cajan_13441, C.cajan_13624, C.cajan_13630, C.cajan_13639, C.cajan_14267, C.cajan_14597, C.cajan_15294, C.cajan_15585, C.cajan_15607, C.cajan_15921, C.cajan_16056, C.cajan_17103, C.cajan_17234,
C.cajan_17244, C.cajan_17245, C.cajan_17878, C.cajan_17918, C.cajan_18275, C.cajan_18365, C.cajan_18581, C.cajan_19407, C.cajan_19478, C.cajan_19533, C.cajan_19743, C.cajan_19978, C.cajan_20131, C.cajan_20461, C.cajan_20505, C.cajan_20545, C.cajan_20847, C.cajan_20988, C.cajan_21016, C.cajan_21300, C.cajan_22029, C.cajan_22449, C.cajan_22517, C.cajan_22858, C.cajan_22862,
C.cajan_22873, C.cajan_23058, C.cajan_23059, C.cajan_23157, C.cajan_23413, C.cajan_23464, C.cajan_23467, C.cajan_23502, C.cajan_23520, C.cajan_23640, C.cajan_23800, C.cajan_23990, C.cajan_24020, C.cajan_24163, C.cajan_24349, C.cajan_24355, C.cajan_24396, C.cajan_24676, C.cajan_24684, C.cajan_24845, C.cajan_25048, C.cajan_25248, C.cajan_25446, C.cajan_25485, C.cajan_25592,
C.cajan_25697, C.cajan_25716, C.cajan_25824, C.cajan_25904, C.cajan_26829, C.cajan_26851, C.cajan_26929, C.cajan_26939, C.cajan_27238, C.cajan_27240, C.cajan_27397, C.cajan_27516, C.cajan_28125, C.cajan_28145, C.cajan_28567, C.cajan_28602, C.cajan_29201, C.cajan_29802, C.cajan_29864, C.cajan_30167, C.cajan_30226, C.cajan_30329, C.cajan_30334, C.cajan_30557, C.cajan_30706,
C.cajan_30931, C.cajan_31227, C.cajan_31253, C.cajan_31564, C.cajan_31970, C.cajan_32168, C.cajan_32386, C.cajan_32432, C.cajan_32506, C.cajan_32771, C.cajan_33049, C.cajan_33424, C.cajan_33432, C.cajan_33500, C.cajan_33558, C.cajan_33620, C.cajan_34048, C.cajan_34060, C.cajan_34267, C.cajan_34565, C.cajan_34764, C.cajan_34784, C.cajan_35092, C.cajan_35494, C.cajan_36182,
C.cajan_36376, C.cajan_37334, C.cajan_37453, C.cajan_37776, C.cajan_38026, C.cajan_38030, C.cajan_38114, C.cajan_38204, C.cajan_38484, C.cajan_38509, C.cajan_38535, C.cajan_38876, C.cajan_38912, C.cajan_38913, C.cajan_38961, C.cajan_39059, C.cajan_39279, C.cajan_39344, C.cajan_39694, C.cajan_39740, C.cajan_40451, C.cajan_40453, C.cajan_40871, C.cajan_41100, C.cajan_41379,
C.cajan_41392, C.cajan_41470, C.cajan_41473, C.cajan_41559, C.cajan_41560, C.cajan_42378, C.cajan_42517, C.cajan_42521, C.cajan_42522, C.cajan_42712, C.cajan_42959, C.cajan_42970, C.cajan_43215, C.cajan_43297, C.cajan_43610, C.cajan_44510, C.cajan_45738, C.cajan_45752, C.cajan_46489, C.cajan_48036

Regulon: C.cajan_22803 targets
